EMBL GEMs Cellulomonas bogoriensis 69B4 DSM 16987: Mannan Metabolism
Organism: Cellulomonas bogoriensis 69B4 DSM 16987
3 reactions and 1 gene.
The model file names no subsystems; reactions are grouped by the subsystem or pathway that their identifiers have in BiGG, VMH, KEGG or MetaCyc, so a group may be only a fragment of its pathway.

1. Mannase (MANA3)
   H2O + Mannotetraose => D-Mannose + Mannotriose (beta-1,4)  (cytosol)
   Genes: WP_052105182.1

2. Mannase (MANA2)
   H2O + Mannotriose (beta-1,4) => D-Mannose + Mannobiose (beta-1,4)  (cytosol)
   Genes: WP_052105182.1

3. Mannase (MANA1)
   H2O + Mannobiose (beta-1,4) => 2 D-Mannose  (cytosol)
   Genes: WP_052105182.1